Organism: Marinobacter mobilis. Proteins placed by automatic annotation (unreviewed entries).

Sub-pathway: L-methionine from S-methyl-5-thio-alpha-D-ribose 1-phosphate
Step 1 of 6: S-methyl-5-thioribose-1-phosphate isomerase (EC 5.3.1.23). Genes: mtnA (SAMN04487960_11422, A0A1H3DVQ1)
  5-(methylsulfanyl)-alpha-D-ribose 1-phosphate = 5-(methylsulfanyl)-D-ribulose 1-phosphate [RHEA:19989]
  5-deoxy-alpha-D-ribose 1-phosphate = 5-deoxy-D-ribulose 1-phosphate [RHEA:61296]
Step 2 of 6: methylthioribulose 1-phosphate dehydratase (EC 4.2.1.109). Genes: mtnB (SAMN04487960_10317, A0A1H2U6K1)
  5-(methylsulfanyl)-D-ribulose 1-phosphate = 5-methylsulfanyl-2,3-dioxopentyl phosphate + H2O [RHEA:15549]
Step 3 of 6: acireductone synthase (EC 3.1.3.77). Genes: mtnC (SAMN04487960_10319, A0A1H2U8Q8)
  5-methylsulfanyl-2,3-dioxopentyl phosphate + H2O = 1,2-dihydroxy-5-(methylsulfanyl)pent-1-en-3-one + phosphate [RHEA:21700]
Step 5 of 6: acireductone dioxygenase (Ni(2+)-requiring) (EC 1.13.11.53); acireductone dioxygenase (Fe(2+)-requiring) (EC 1.13.11.54). Genes: mtnD (SAMN04487960_10318, A0A1H2U6I4)
  1,2-dihydroxy-5-(methylsulfanyl)pent-1-en-3-one + O2 = 3-(methylsulfanyl)propanoate + CO + formate + 2 H(+) [RHEA:14161]
  1,2-dihydroxy-5-(methylsulfanyl)pent-1-en-3-one + O2 = 4-methylsulfanyl-2-oxobutanoate + formate + 2 H(+) [RHEA:24504]

Pathway: L-methionine biosynthesis via salvage pathway (amino-acid biosynthesis) in Marinobacter mobilis.
